Ligand: SELPLG
Organism: Canis lupus familiaris

Receptors in cell-cell communication lists:
- SELE (E-selectin): listed by ConnectomeDB2025; inferred from the human pair; PMID 11402070, 22996336, 8621728, 9128259
- SELL: listed by ConnectomeDB2025; inferred from the human pair; PMID 10725346
- SELP: listed by ConnectomeDB2025; inferred from the human pair; PMID 10713099, 22996336, 9128259
- SIGLEC1: listed by ConnectomeDB2025; inferred from the human pair; PMID 11238599